DTTP biosynthesis in Clostridium muellerianum

Class: Pyrimidine metabolism. Proteins placed by automatic annotation (unreviewed entries).

Member: thymidylate synthase (FAD) (EC 2.1.1.148). Genes: thyX (HBE96_12505, A0A7Y0HNS8)
  dUMP + (6R)-5,10-methylene-5,6,7,8-tetrahydrofolate + NADPH + H(+) = dTMP + (6S)-5,6,7,8-tetrahydrofolate + NADP(+) [RHEA:29043]
